Organism: Fibrobacter intestinalis. Proteins placed by automatic annotation (unreviewed entries).

Sub-pathway: L-glutamate 5-semialdehyde from L-glutamate
Step 1 of 2: glutamate 5-kinase (EC 2.7.2.11). Genes: proB (SAMN05720469_11079, A0A1M6TP40)
  L-glutamate + ATP = L-glutamyl 5-phosphate + ADP [RHEA:14877]
Step 2 of 2: glutamate-5-semialdehyde dehydrogenase (EC 1.2.1.41). Genes: proA (SAMN05720469_12243, A0A1M6W836)
  L-glutamate 5-semialdehyde + phosphate + NADP(+) = L-glutamyl 5-phosphate + NADPH + H(+) [RHEA:19541]

Sub-pathway: L-proline from L-glutamate 5-semialdehyde
Step 1 of 1: pyrroline-5-carboxylate reductase (EC 1.5.1.2). Genes: proC (SAMN05720469_10579, A0A1M6S8C0)
  L-proline + NADP(+) = (S)-1-pyrroline-5-carboxylate + NADPH + 2 H(+) [RHEA:14109]
  L-proline + NAD(+) = (S)-1-pyrroline-5-carboxylate + NADH + 2 H(+) [RHEA:14105]

Pathway: L-proline biosynthesis (amino-acid biosynthesis) in Fibrobacter intestinalis.
